Organism: Saccharomyces cerevisiae S288C

Components:
1. ARD1 (N-terminal acetyltransferase A complex catalytic subunit ARD1, UniProt P07347)
2. RPL20B (Large ribosomal subunit protein eL20B, UniProt P0CX24)
3. RPS4A (Small ribosomal subunit protein eS4A, UniProt P0CX35)
4. RPL2B (Large ribosomal subunit protein uL2B, UniProt P0CX46)
5. NAT1 (N-terminal acetyltransferase A complex subunit NAT1, UniProt P12945)
6. RPL8B (Large ribosomal subunit protein eL8B, UniProt P29453)
7. RBG1 (Ribosome-interacting GTPase 1, UniProt P39729)
8. YGR054W (Eukaryotic translation initiation factor 2A, UniProt P53235)
9. NAT5 (N-alpha-acetyltransferase NAT5, UniProt Q08689)
10. RPL7B (Large ribosomal subunit protein uL30B, UniProt Q12213)

Evidence: machine learning method evidence used in automatic assertion (ECO:0008004)

Complex: Predicted complex ARD1-NAT1-NAT5-RBG1 and others
Complex Portal accession: CPX-27682